Organism: Brassica rapa
Source: MapMan bin assignment (PLAZA 5.0)

Genes assigned to this bin (2):
- BraA10t42520Z
- BraA09t42143Z

MapMan bin: Lipid metabolism > phytosterol biosynthesis > phytosterol esterification > phospholipid:sterol acyltransferase
Identifier: 5.5.4.1
Parent bin: Lipid metabolism > phytosterol biosynthesis > phytosterol esterification
